A KEGG organism pathway
Organism: Sulfolobus sp. E11-6 (Prokaryotes > Archaea > Thermoproteota > Sulfolobus)
Projected from a reference pathway through KEGG orthologs, so not all of it need apply to this organism.

## Reactions
* Glutathione => Cys-Gly + L-Glutamate. Glutathione + H2O <=> Cys-Gly + L-Glutamate (R00494, EC 3.4.19.13). Catalysed by gamma-glutamyltranspeptidase / glutathione hydrolase: GFS33_03490.
* Glutathione + L-Amino acid => (5-L-Glutamyl)-L-amino acid + Cys-Gly. Glutathione + L-Amino acid <=> Cys-Gly + (5-L-Glutamyl)-L-amino acid (R01262, EC 2.3.2.2). Catalysed by gamma-glutamyltranspeptidase / glutathione hydrolase: GFS33_03490.
* R-S-Glutathione => R-S-Cysteinylglycine + L-Glutamate. R-S-Glutathione + H2O <=> R-S-Cysteinylglycine + L-Glutamate (R03916, EC 2.3.2.2). Catalysed by gamma-glutamyltranspeptidase / glutathione hydrolase: GFS33_03490.
* NADP+ => NADPH. Isocitrate + NADP+ <=> 2-Oxoglutarate + CO2 + NADPH + H+ (R00267, EC 1.1.1.42). Catalysed by isocitrate dehydrogenase: GFS33_06735.
* Putrescine => Spermidine. S-Adenosylmethioninamine + Putrescine <=> 5'-Methylthioadenosine + Spermidine (R01920, EC 2.5.1.16). Catalysed by spermidine synthase: speE (GFS33_13160).
* Cadaverine => Aminopropylcadaverine. S-Adenosylmethioninamine + Cadaverine <=> 5'-Methylthioadenosine + Aminopropylcadaverine (R08359, EC 2.5.1.16). Catalysed by spermidine synthase: speE.

This pathway is Glutathione metabolism - Sulfolobus sp. E11-6.
KEGG pathway sulo00480
Class: Metabolism > Metabolism of other amino acids
